Acinetobacter schindleri MCDA01
===============================

Carbohydrate-active enzymes of this genome, by CAZy family (locus or protein name [GenBank protein]).
Taxonomy ID: 108981
Lineage: cellular organisms; Bacteria; Pseudomonadati; Pseudomonadota; Gammaproteobacteria; Moraxellales; Moraxellaceae; Acinetobacter
Glycoside Hydrolases (GH) in 13 proteins; GlycosylTransferases (GT) in 20 proteins; Carbohydrate Esterases (CE) in 2 proteins; Carbohydrate-Binding Modules (CBM) in 5 proteins

GH3 (1): KMZ14_12925 (NagZ) [WDE15615.1]
GH19 (1): KMZ14_06575 [WDE17190.1]
GH23 (4): KMZ14_04145 [WDE16752.1]; KMZ14_07295 [WDE17324.1]; KMZ14_02305 [WDE16422.1]; KMZ14_04160 [WDE16755.1]
GH23+CBM50+CBM50+CBM50+CBM50+CBM50+CBM50+CBM50+CBM50 (1): KMZ14_10810 [WDE15227.1]
GH25 (1): KMZ14_00945 [WDE16176.1]
GH103 (2): KMZ14_15005 [WDE15994.1]; KMZ14_04825 (MltB) [WDE16874.1]
GH153 (1): KMZ14_11135 (PgaB) [WDE15286.1]
GHnc (2): KMZ14_04820 [WDE16873.1]; KMZ14_04695 (MltG) [WDE16851.1]
GT2 (4): KMZ14_01215 (fragment) [WDE17441.1]; KMZ14_11145 (PgaC) [WDE15288.1]; KMZ14_08145 [WDE14757.1]; KMZ14_12580 [WDE15548.1]
GT4 (2): KMZ14_00395 [WDE16083.1]; KMZ14_00370 [WDE16078.1]
GT19 (1): KMZ14_07375 (LpxB) [WDE17339.1]
GT20 (1): KMZ14_08155 [WDE14758.1]
GT25 (2): KMZ14_12610 [WDE15554.1]; KMZ14_12615 [WDE17539.1]
GT28 (1): KMZ14_14460 (MurG) [WDE15893.1]
GT30 (1): KMZ14_14345 [WDE15872.1]
GT51 (3): KMZ14_05540 (MrcB) [WDE17006.1]; KMZ14_01475 (PonA) [WDE16272.1]; KMZ14_11305 (MtgA) [WDE15318.1]
GT56 (1): KMZ14_12595 [WDE15551.1]
GT119 (2): KMZ14_07085 (RodA) [WDE17289.1]; KMZ14_01170 (FtsW) [WDE16220.1]
GT121 (1): KMZ14_01560 [WDE16288.1]
GTnc (1): KMZ14_12575 [WDE15547.1]
CE4 (1): KMZ14_14555 (PuuE) [WDE15911.1]
CE11 (1): KMZ14_14430 (LpxC) [WDE15887.1]
CBM50 (4): KMZ14_00865 [WDE16165.1]; KMZ14_12030 (LysM) [WDE15448.1]; KMZ14_00735 [WDE16140.1]; KMZ14_10135 [WDE15114.1]